# Exopolysaccharide biosynthesis - Dermabacter jinjuensis
KEGG pathway djj00543
Organism: Dermabacter jinjuensis (Prokaryotes > Bacteria > Actinomycetota > Dermabacter)
Genes are placed on KEGG's reference pathway by orthology. The organism may not use every step.
Class: Metabolism > Glycan biosynthesis and metabolism

[Genes]
* COP05_04240: undecaprenyl-phosphate alpha-N-acetylglucosaminyl 1-phosphate transferase [K02851; EC 2.7.8.33, 2.7.8.35]
